# Benzoate degradation - Pseudomonas phenolilytica
KEGG pathway pphn00362
Organism: Pseudomonas phenolilytica (Prokaryotes > Bacteria > other Gammaproteobacteria > Pseudomonas)
Projected from a reference pathway through KEGG orthologs, so not all of it need apply to this organism.
Class: Metabolism > Xenobiotics biodegradation and metabolism

Catechol ortho-cleavage, catechol => 3-oxoadipate (module M00568, complete in this genome):
1) Catechol => cis,cis-Muconate. Catechol + Oxygen <=> cis,cis-Muconate (R00817, EC 1.13.11.1). Catalysed by catechol 1,2-dioxygenase: catA (HU825_11465).
2) cis,cis-Muconate <=> (S)-5-Oxo-2,5-dihydrofuran-2-acetate (R06989, EC 5.5.1.1). Catalysed by muconate cycloisomerase: HU825_11455.
3) (S)-5-Oxo-2,5-dihydrofuran-2-acetate <=> 2-Oxo-2,3-dihydrofuran-5-acetate (R06990, EC 5.3.3.4). Catalysed by muconolactone D-isomerase: catC (HU825_11460).
4) 2-Oxo-2,3-dihydrofuran-5-acetate => 3-Oxoadipate. 2-Oxo-2,3-dihydrofuran-5-acetate + H2O <=> 3-Oxoadipate (R02991, EC 3.1.1.24). Catalysed by 3-oxoadipate enol-lactonase: pcaD (HU825_10295).

Benzene degradation, benzene => catechol (module M00548, complete in this genome):
1) Benzene => Phenol. Benzene + Oxygen + NADH + H+ <=> Phenol + NAD+ + H2O (R10042, EC 1.14.13.244). Catalysed by phenol/toluene 2-monooxygenase (NADH) P3/A3: HU825_05005; phenol/toluene 2-monooxygenase (NADH) P1/A1: HU825_05015; phenol/toluene 2-monooxygenase (NADH) P2/A2: HU825_05010; phenol/toluene 2-monooxygenase (NADH) P4/A4: HU825_05000; phenol/toluene 2-monooxygenase (NADH) P5/A5: HU825_04995; phenol/toluene 2-monooxygenase (NADH) P0/A0: HU825_05020.
2) Phenol => Catechol. Phenol + Oxygen + NADH + H+ <=> Catechol + NAD+ + H2O (R10043, EC 1.14.13.244). Catalysed by phenol/toluene 2-monooxygenase (NADH) P3/A3: HU825_05005; phenol/toluene 2-monooxygenase (NADH) P1/A1: HU825_05015; phenol/toluene 2-monooxygenase (NADH) P2/A2: HU825_05010; phenol/toluene 2-monooxygenase (NADH) P4/A4: HU825_05000; phenol/toluene 2-monooxygenase (NADH) P5/A5: HU825_04995; phenol/toluene 2-monooxygenase (NADH) P0/A0: HU825_05020.

Further reactions:
  2-Hydroxycyclohexane-1-carbonyl-CoA => 2-Oxocyclohexane-1-carbonyl-CoA. 2-Hydroxycyclohexane-1-carbonyl-CoA + NAD+ <=> 2-Oxocyclohexane-1-carbonyl-CoA + NADH + H+ (R05582, EC 1.1.1.-). Catalysed by 2-hydroxycyclohexanecarboxyl-CoA dehydrogenase: HU825_14560.
  Catechol => 2-Hydroxymuconate semialdehyde. Catechol + Oxygen <=> 2-Hydroxymuconate semialdehyde (R00816, EC 1.13.11.2). Catalysed by catechol 2,3-dioxygenase: HU825_05025.
  2-Hydroxy-2,4-pentadienoate => 4-Hydroxy-2-oxopentanoate. 2-Hydroxy-2,4-pentadienoate + H2O <=> 4-Hydroxy-2-oxopentanoate (R02601, EC 4.2.1.80). Catalysed by 2-oxopent-4-enoate/cis-2-oxohex-4-enoate hydratase: HU825_14755, dmpE (HU825_04980).
  4-Hydroxy-2-oxopentanoate => Acetaldehyde + Pyruvate. Acetaldehyde + Pyruvate <=> 4-Hydroxy-2-oxopentanoate (R00750, EC 4.1.3.39). Catalysed by 4-hydroxy-2-oxovalerate/4-hydroxy-2-oxohexanoate aldolase: dmpG (HU825_14765), dmpG (HU825_04960).
  Acetaldehyde <=> Acetyl-CoA. Acetaldehyde + CoA + NAD+ <=> Acetyl-CoA + NADH + H+ (R00228, EC 1.2.1.10). Catalysed by acetaldehyde/propanal dehydrogenase: HU825_14760, HU825_04965.
  2-Hydroxymuconate semialdehyde => 2-Hydroxymuconate. 2-Hydroxymuconate semialdehyde + NAD+ + H2O <=> 2-Hydroxymuconate + NADH + H+ (R02762, EC 1.2.1.85). Catalysed by aminomuconate-semialdehyde/2-hydroxymuconate-6-semialdehyde dehydrogenase: HU825_04985.
  2-Hydroxymuconate <=> gamma-Oxalocrotonate (R03966, EC 5.3.2.6). Catalysed by 4-oxalocrotonate tautomerase: HU825_04970.
  gamma-Oxalocrotonate => 2-Hydroxy-2,4-pentadienoate. gamma-Oxalocrotonate <=> 2-Hydroxy-2,4-pentadienoate + CO2 (R02602, EC 4.1.1.77). Catalysed by 2-oxo-3-hexenedioate decarboxylase: dmpH (HU825_04975).
  3-Oxoadipyl-CoA => Succinyl-CoA + Acetyl-CoA. Succinyl-CoA + Acetyl-CoA <=> CoA + 3-Oxoadipyl-CoA (R00829, EC 2.3.1.16, 2.3.1.174). Catalysed by acetyl-CoA acyltransferase: fadA (HU825_12970), HU825_16795; 3-oxoadipyl-CoA thiolase: pcaF (HU825_10290).
  4-Hydroxybenzoyl-CoA => 4-Hydroxybenzoate. 4-Hydroxybenzoyl-CoA + H2O <=> 4-Hydroxybenzoate + CoA (R01301, EC 3.1.2.23). Catalysed by 4-hydroxybenzoyl-CoA thioesterase: ybgC (HU825_00600).
  3-Hydroxypimeloyl-CoA => 3-Oxopimeloyl-CoA. 3-Hydroxypimeloyl-CoA + NAD+ <=> 3-Oxopimeloyl-CoA + NADH + H+ (R05305, EC 1.1.1.35). Catalysed by 3-hydroxyacyl-CoA dehydrogenase / enoyl-CoA hydratase / 3-hydroxybutyryl-CoA epimerase / enoyl-CoA isomerase: fadB (HU825_12965); 3-hydroxyacyl-CoA dehydrogenase: HU825_04550.
  3-Oxopimeloyl-CoA => Glutaryl-CoA. 3-Oxopimeloyl-CoA + CoA <=> Glutaryl-CoA + Acetyl-CoA (R05586, EC 2.3.1.16). Catalysed by acetyl-CoA acyltransferase: fadA, HU825_16795.
  Glutaryl-CoA => Crotonoyl-CoA. Glutaryl-CoA + Electron-transferring flavoprotein <=> Crotonoyl-CoA + Reduced electron-transferring flavoprotein + CO2 (R02488, EC 1.3.8.6). Catalysed by glutaryl-CoA dehydrogenase: HU825_02985.
  Crotonoyl-CoA => (S)-3-Hydroxybutanoyl-CoA. (S)-3-Hydroxybutanoyl-CoA <=> Crotonoyl-CoA + H2O (R03026, EC 4.2.1.17). Catalysed by enoyl-CoA hydratase: HU825_13600, HU825_14675; 3-hydroxyacyl-CoA dehydrogenase / enoyl-CoA hydratase / 3-hydroxybutyryl-CoA epimerase / enoyl-CoA isomerase: fadB.
  Acetoacetyl-CoA => Acetyl-CoA. 2 Acetyl-CoA <=> CoA + Acetoacetyl-CoA (R00238, EC 2.3.1.16, 2.3.1.9). Catalysed by acetyl-CoA C-acetyltransferase: HU825_12935, HU825_14450, HU825_14470, HU825_14780, HU825_01195; acetyl-CoA acyltransferase: fadA, HU825_16795.
  3-Sulfocatechol => 2-Hydroxymuconate. 3-Sulfocatechol + Oxygen + H2O <=> 2-Hydroxymuconate + Sulfite (R07795, EC 1.13.11.2). Catalysed by catechol 2,3-dioxygenase: HU825_05025.
  Benzoate => (1R,6S)-1,6-Dihydroxycyclohexa-2,4-diene-1-carboxylate. Benzoate + NADH + H+ + Oxygen <=> (1R,6S)-1,6-Dihydroxycyclohexa-2,4-diene-1-carboxylate + NAD+ (R05621, EC 1.14.12.10). Catalysed by benzoate/toluate 1,2-dioxygenase subunit alpha: benA (HU825_11430); benzoate/toluate 1,2-dioxygenase subunit beta: benB (HU825_11435); benzoate/toluate 1,2-dioxygenase reductase component: HU825_11440.
  (1R,6S)-1,6-Dihydroxycyclohexa-2,4-diene-1-carboxylate => Catechol. (1R,6S)-1,6-Dihydroxycyclohexa-2,4-diene-1-carboxylate + NAD+ <=> Catechol + NADH + CO2 + H+ (R00813, EC 1.3.1.25). Catalysed by dihydroxycyclohexadiene carboxylate dehydrogenase: HU825_11445.
  Benzoate => (1R,6S)-1,6-Dihydroxycyclohexa-2,4-diene-1-carboxylate. Benzoate + NADPH + H+ + Oxygen <=> (1R,6S)-1,6-Dihydroxycyclohexa-2,4-diene-1-carboxylate + NADP+ (R05622, EC 1.14.12.10). Catalysed by benzoate/toluate 1,2-dioxygenase subunit alpha: benA; benzoate/toluate 1,2-dioxygenase subunit beta: benB; benzoate/toluate 1,2-dioxygenase reductase component: HU825_11440.

Modules complete in this genome:
  Benzene degradation, benzene => catechol (M00548)
  Benzoate degradation, benzoate => catechol / methylbenzoate => methylcatechol (M00551)
  Catechol ortho-cleavage, catechol => 3-oxoadipate (M00568)
  Catechol meta-cleavage, catechol => acetyl-CoA / 4-methylcatechol => propanoyl-CoA (M00569)
